MapMan bin: Protein biosynthesis > ribosome biogenesis > rRNA biosynthesis > post-transcriptional rRNA modification > pseudouridylation > H/ACA small nucleolar ribonucleoprotein (snoRNP) rRNA pseudouridylation complex
Species: Acer truncatum
Database: MapMan bin assignment (PLAZA 5.0)
Identifier: 17.1.1.2.2.1
Parent bin: Protein biosynthesis > ribosome biogenesis > rRNA biosynthesis > post-transcriptional rRNA modification > pseudouridylation
Child terms with annotated genes: Protein biosynthesis > ribosome biogenesis > rRNA biosynthesis > post-transcriptional rRNA modification > pseudouridylation > H/ACA small nucleolar ribonucleoprotein (snoRNP) rRNA pseudouridylation complex > pseudouridine synthase component Nap57/CBF5 (1); Protein biosynthesis > ribosome biogenesis > rRNA biosynthesis > post-transcriptional rRNA modification > pseudouridylation > H/ACA small nucleolar ribonucleoprotein (snoRNP) rRNA pseudouridylation complex > core component Gar1 (8); Protein biosynthesis > ribosome biogenesis > rRNA biosynthesis > post-transcriptional rRNA modification > pseudouridylation > H/ACA small nucleolar ribonucleoprotein (snoRNP) rRNA pseudouridylation complex > core component Nop10 (2); Protein biosynthesis > ribosome biogenesis > rRNA biosynthesis > post-transcriptional rRNA modification > pseudouridylation > H/ACA small nucleolar ribonucleoprotein (snoRNP) rRNA pseudouridylation complex > non-core component Nhp2/Naf1 (1)

Protein biosynthesis > ribosome biogenesis > rRNA biosynthesis > post-transcriptional rRNA modification > pseudouridylation > H/ACA small nucleolar ribonucleoprotein (snoRNP) rRNA pseudouridylation complex > pseudouridine synthase component Nap57/CBF5 (1):
- Atru.chr1.1259

Protein biosynthesis > ribosome biogenesis > rRNA biosynthesis > post-transcriptional rRNA modification > pseudouridylation > H/ACA small nucleolar ribonucleoprotein (snoRNP) rRNA pseudouridylation complex > core component Gar1 (8):
Atru.chr10.1764, Atru.chr13.534, Atru.chr2.3197, Atru.chr4.2011, Atru.chr5.2060, Atru.chr5.2062, Atru.chr5.2304, Atru.chr6.7

Protein biosynthesis > ribosome biogenesis > rRNA biosynthesis > post-transcriptional rRNA modification > pseudouridylation > H/ACA small nucleolar ribonucleoprotein (snoRNP) rRNA pseudouridylation complex > core component Nop10 (2):
Atru.chr12.1356, Atru.chr5.1729

Protein biosynthesis > ribosome biogenesis > rRNA biosynthesis > post-transcriptional rRNA modification > pseudouridylation > H/ACA small nucleolar ribonucleoprotein (snoRNP) rRNA pseudouridylation complex > non-core component Nhp2/Naf1 (1):
Atru.chr6.3049
